# Bacillus thuringiensis HD12

Carbohydrate-active enzymes of this genome, by CAZy family (locus or protein name [GenBank protein]).
Taxonomy ID: 1428
Lineage: cellular organisms; Bacteria; Bacillati; Bacillota; Bacilli; Caryophanales; Bacillaceae; Bacillus; Bacillus cereus group
Glycoside Hydrolases (GH) in 35 proteins; GlycosylTransferases (GT) in 48 proteins; Carbohydrate Esterases (CE) in 15 proteins; Auxiliary Activitys (AA) in 3 proteins; Carbohydrate-Binding Modules (CBM) in 18 proteins

GH4
  A3L20_27815 [AMR87675.1]
GH5
  A3L20_18535 [AMR88058.1]
GH8
  A3L20_14125 [AMR85107.1]
GH13
  A3L20_02310 [AMR82901.1]
  A3L20_06360 [AMR83641.1]
  A3L20_18230 [AMR85878.1]
  A3L20_21205 [AMR86447.1]
  A3L20_03395 [AMR83091.1]
GH18
  A3L20_19600 [AMR86137.1]
GH18+CBM2
  A3L20_02385 [AMR82916.1]
GH18+CE4+GT2
  A3L20_17965 [AMR85827.1]
GH23
  A3L20_19465 [AMR88064.1]
  A3L20_31470 (fragment) [AMR88510.1]
  A3L20_31480 (fragment) [AMR88512.1]
  A3L20_08850 [AMR84115.1]
  A3L20_13035 (fragment) [AMR84906.1]
GH25
  A3L20_19360 [AMR86091.1]
  A3L20_12115 [AMR84728.1]
  A3L20_15200 [AMR85308.1]
  A3L20_02070 [AMR82853.1]
GH32
  A3L20_04110 [AMR83207.1]
GH73
  A3L20_04755 [AMR83331.1]
  A3L20_19935 [AMR86201.1]
  A3L20_13150 [AMR84925.1]
GH113
  A3L20_17195 [AMR85685.1]
GH126
  A3L20_27885 [AMR87689.1]
GH170
  A3L20_04435 [AMR83272.1]
  A3L20_04255 [AMR83236.1]
  A3L20_04285 [AMR83242.1]
GHnc
  A3L20_10300 [AMR84391.1]
GT1
  A3L20_14325 (fragment) [AMR85146.1]
  A3L20_14330 (fragment) [AMR85147.1]
  A3L20_13920 [AMR85067.1]
  A3L20_11095 [AMR84536.1]
GT2
  A3L20_28915 [AMR87890.1]
  A3L20_28130 [AMR87737.1]
  A3L20_28945 [AMR87896.1]
  A3L20_28125 [AMR87736.1]
  A3L20_27970 [AMR87706.1]
  A3L20_28150 [AMR87741.1]
  A3L20_28930 [AMR87893.1]
  A3L20_11890 [AMR84685.1]
  A3L20_06615 [AMR83691.1]
  A3L20_18400 [AMR85910.1]
  A3L20_08950 [AMR84134.1]
  A3L20_18395 [AMR85909.1]
  A3L20_08495 [AMR84049.1]
  A3L20_06595 [AMR83687.1]
GT2+GT2
  A3L20_02675 [AMR87966.1]
  A3L20_02690 [AMR87965.1]
  A3L20_09900 [AMR84317.1]
GT4
  A3L20_24805 [AMR87136.1]
  A3L20_28140 (fragment) [AMR87739.1]
  A3L20_28885 [AMR87884.1]
  A3L20_08200 [AMR83994.1]
GT5
  A3L20_25450 [AMR88096.1]
GT26
  A3L20_28880 [AMR87883.1]
  A3L20_15420 [AMR85349.1]
GT28
  A3L20_20665 [AMR88066.1]
  A3L20_19735 [AMR86164.1]
  A3L20_02705 [AMR82978.1]
  A3L20_22370 [AMR86669.1]
GT35
  A3L20_25445 [AMR87254.1]
GT51
  A3L20_28665 [AMR87840.1]
  A3L20_08270 [AMR84008.1]
  A3L20_02960 [AMR83009.1]
  A3L20_05720 [AMR83516.1]
  A3L20_12175 [AMR84740.1]
GT81
  A3L20_30165 [AMR88278.1]
GT119
  A3L20_20670 [AMR86345.1]
  A3L20_20860 [AMR86380.1]
  A3L20_21930 [AMR86588.1]
  A3L20_06590 [AMR83686.1]
GT121
  A3L20_08490 [AMR84048.1]
GTnc
  A3L20_28145 [AMR87740.1]
  A3L20_18365 [AMR85903.1]
GTnc+GTnc
  A3L20_18485 [AMR85924.1]
CE4
  A3L20_27790 [AMR87670.1]
  A3L20_19045 [AMR88061.1]
  A3L20_09415 [AMR84222.1]
  A3L20_00865 [AMR82665.1]
  A3L20_19920 [AMR86198.1]
  A3L20_13170 [AMR84929.1]
  A3L20_10310 [AMR84392.1]
  A3L20_20135 [AMR86241.1]
  A3L20_10255 [AMR84383.1]
  A3L20_15765 [AMR85414.1]
  A3L20_02585 [AMR82956.1]
  A3L20_16870 [AMR85623.1]
CE9
  A3L20_21410 [AMR88073.1]
CE14
  A3L20_08195 [AMR83993.1]
AA10
  A3L20_15225 [AMR85313.1]
AA10+CBM5
  A3L20_18450 [AMR85917.1]
  A3L20_15055 [AMR85283.1]
CBM13
  A3L20_32290 [AMR88637.1]
CBM32
  A3L20_12790 [AMR84858.1]
CBM34+GH13
  A3L20_21200 [AMR86446.1]
CBM41+CBM48+GH13
  A3L20_14435 [AMR85166.1]
CBM48+GH13
  A3L20_25465 [AMR87257.1]
CBM50
  A3L20_23215 [AMR86834.1]
  A3L20_23380 [AMR86866.1]
  A3L20_07920 [AMR83941.1]
  A3L20_07955 [AMR83948.1]
CBM50+CBM50
  A3L20_19810 [AMR86179.1]
CBM50+CBM50+GH18
  A3L20_19005 [AMR86024.1]
CBM68+CBM48+GH13
  A3L20_24535 [AMR87088.1]
CBM92
  A3L20_18525 [AMR85932.1]